# Protein modification > glycosylation > N-linked glycosylation > oligosaccharyl transferase (OST) complex

Organism: Digitaria exilis
Source: MapMan bin assignment (PLAZA 5.0)

Protein modification > glycosylation > N-linked glycosylation > oligosaccharyl transferase (OST) complex > component OST1 (4):
- Dexi2A01G0035080
- Dexi2B01G0033820
- Dexi9A01G0048300
- Dexi9B01G0047700

Protein modification > glycosylation > N-linked glycosylation > oligosaccharyl transferase (OST) complex > component OST2 (4):
Dexi4A01G0000760 Dexi7B01G0005370 Dexi4B01G0000850 Dexi7A01G0004470

Protein modification > glycosylation > N-linked glycosylation > oligosaccharyl transferase (OST) complex > component OST3/6 (1):
- Dexi9B01G0017440

Protein modification > glycosylation > N-linked glycosylation > oligosaccharyl transferase (OST) complex > component DGL1 (2):
- Dexi2A01G0007210
- Dexi2B01G0006640

Protein modification > glycosylation > N-linked glycosylation > oligosaccharyl transferase (OST) complex > component HAP6 (2):
- Dexi5B01G0036240
- Dexi5A01G0036280

Protein modification > glycosylation > N-linked glycosylation > oligosaccharyl transferase (OST) complex > component STT3 (6):
Dexi3A01G0018670 Dexi3B01G0019130 Dexi5A01G0026720 Dexi5B01G0026950 Dexi7A01G0022930 Dexi7B01G0023640

Identifier: 18.1.1.5
Parent bin: Protein modification > glycosylation > N-linked glycosylation
Child terms with annotated genes: Protein modification > glycosylation > N-linked glycosylation > oligosaccharyl transferase (OST) complex > component OST1 (4); Protein modification > glycosylation > N-linked glycosylation > oligosaccharyl transferase (OST) complex > component OST2 (4); Protein modification > glycosylation > N-linked glycosylation > oligosaccharyl transferase (OST) complex > component OST3/6 (1); Protein modification > glycosylation > N-linked glycosylation > oligosaccharyl transferase (OST) complex > component DGL1 (2); Protein modification > glycosylation > N-linked glycosylation > oligosaccharyl transferase (OST) complex > component HAP6 (2); Protein modification > glycosylation > N-linked glycosylation > oligosaccharyl transferase (OST) complex > component STT3 (6)
